Organism: Brachypodium distachyon
Source: MapMan bin assignment (PLAZA 5.0)

Subunit alpha (3):
- LOC100821920 (nascent polypeptide-associated complex subunit alpha-like protein 1)
- LOC100825644 (nascent polypeptide-associated complex subunit alpha-like protein 1)
- LOC100842994 (nascent polypeptide-associated complex subunit alpha-like protein 2)

Subunit beta (3):
LOC100834247 LOC100836116 LOC100846627

MapMan bin: Protein homeostasis > protein quality control > ribosome-associated chaperone activities > NAC chaperone heterodimer
Identifier: 19.1.2.1
Parent bin: Protein homeostasis > protein quality control > ribosome-associated chaperone activities
Child terms with annotated genes: Protein homeostasis > protein quality control > ribosome-associated chaperone activities > NAC chaperone heterodimer > subunit alpha (3); Protein homeostasis > protein quality control > ribosome-associated chaperone activities > NAC chaperone heterodimer > subunit beta (3)
